Organism: Brassica napus
Source: MapMan bin assignment (PLAZA 5.0)

ATR-ATRIP sensor complex (4):
A04p15830, A06p46490, C04p50230, C07p28720

9-1-1 sensor complex (5):
A03p50690, A05p18940, C05p61750, C06p14060, C07p49120

9-1-1 complex recruiting factor (2):
A09p10140 C09p12020

Factor (2):
C06p51480, A07p42860

MapMan bin: DNA damage response > DNA damage sensing and signalling > DNA damage checkpoint activation
Identifier: 14.1.3
Parent bin: DNA damage response > DNA damage sensing and signalling
Child terms with annotated genes: DNA damage response > DNA damage sensing and signalling > DNA damage checkpoint activation > ATR-ATRIP DNA damage sensor complex (4); DNA damage response > DNA damage sensing and signalling > DNA damage checkpoint activation > 9-1-1 DNA damage sensor complex (5); DNA damage response > DNA damage sensing and signalling > DNA damage checkpoint activation > 9-1-1 complex recruiting factor (RAD17) (2); DNA damage response > DNA damage sensing and signalling > DNA damage checkpoint activation > checkpoint activation factor (MEI1) (2)
